A KEGG organism pathway
Organism: Nicotiana tomentosiformis (Eukaryotes > Plants > Eudicots > Nightshade family)
Genes are placed on KEGG's reference pathway by orthology. The organism may not use every step.

Reactions:
* L-Selenocysteine => L-Alanine + Hydrogen selenide. L-Selenocysteine + Reduced acceptor <=> Hydrogen selenide + L-Alanine + Acceptor (R03599, EC 4.4.1.16). Catalysed by cysteine desulfurase / selenocysteine lyase: 104094395.
* Selenate => Adenylyl selenate. ATP + Selenate <=> Diphosphate + Adenylyl selenate (R04929, EC 2.7.7.4). Catalysed by 3'-phosphoadenosine 5'-phosphosulfate synthase: 104118011, 104085069, 104092668.
* L-Selenocystathionine => Selenohomocysteine. L-Selenocystathionine + H2O <=> Selenohomocysteine + Ammonia + Pyruvate (R04941, EC 4.4.1.13). Catalysed by cysteine-S-conjugate beta-lyase: 104100982, 104117373.
* Selenohomocysteine => L-Selenomethionine. Selenohomocysteine + 5-Methyltetrahydropteroyltri-L-glutamate <=> L-Selenomethionine + Tetrahydropteroyltri-L-glutamate (R09365, EC 2.1.1.14). Catalysed by 5-methyltetrahydropteroyltriglutamate--homocysteine methyltransferase: 104108327, 104088570, 104111436, 104119942.
* L-Selenomethionine => Methaneselenol. L-Selenomethionine + H2O <=> Methaneselenol + Ammonia + 2-Oxobutanoate (R04770, EC 4.4.1.11). Catalysed by methionine-gamma-lyase: 104116430, 104120940.
* L-Selenomethionine <=> Se-Methylselenomethionine. S-Adenosyl-L-methionine + L-Selenomethionine <=> S-Adenosyl-L-homocysteine + Se-Methylselenomethionine (R04772, EC 2.1.1.12). Catalysed by methionine S-methyltransferase: 104090720.
* L-Selenomethionine => Selenomethionyl-tRNA(Met). ATP + L-Selenomethionine + tRNA(Met) <=> AMP + Diphosphate + Selenomethionyl-tRNA(Met) (R04773, EC 6.1.1.10). Catalysed by methionyl-tRNA synthetase: 104111770, 104107202, 104107465.
* Selenite => Hydrogen selenide. Hydrogen selenide + 3 NADP+ + 3 H2O <=> Selenite + 3 NADPH + 5 H+ (R03596, EC 1.8.1.9). Catalysed by thioredoxin reductase (NADPH): 104115576, 104117717, 104087412.
* Methylselenic acid => Methaneselenol. 2 NADPH + 2 H+ + Methylselenic acid <=> 2 NADP+ + 2 H2O + Methaneselenol (R09372, EC 1.8.1.9). Catalysed by thioredoxin reductase (NADPH): 104115576, 104117717, 104087412.

The pathway described above: Selenocompound metabolism - Nicotiana tomentosiformis
KEGG pathway nto00450
Class: Metabolism > Metabolism of other amino acids
